A KEGG organism pathway
Organism: Panthera uncia (snow leopard) (Eukaryotes > Animals > Mammals > Carnivora)
The steps and any description are KEGG's general ones. This genome's genes are matched to them by orthology.

## Interactions and regulation (reference wiring, genes placed by orthology)
  Key: -> activation, -| inhibition, => induced expression, =| repressed expression, --- binding, -+- dissociation, ..> indirect effect, -/- lost interaction, ... state change.
  SORBS1 --- FLOT1/125916966 [FLOT]/125916971 [FLOT]
  RAPGEF1 --- CBL/CBLB
  RAPGEF1 -> RHOQ
  CRKL/CRK -> RHOQ
  EXOC7 --- RHOQ
  EXOC7 ..> SLC2A4
  SLC2A4 is linked to D-Glucose (relation type not given)
  TRIP10 --- RHOQ
  TRIP10 ..> SLC2A4
  SOCS1 group (SOCS1, SOCS2, SOCS3, SOCS4) -| INSR (dephosphorylation)
  INSR -> SH2B2; CBL/CBLB; SHC1 group (SHC1, SHC2, SHC3, SHC4); IRS1 group (IRS1, IRS2, IRS4, 125928238 [IRS3]) (phosphorylation)
  SH2B2 -> CBL/CBLB (inhibition)
  IRS1 group -> GRB2; PIK3CD group (PIK3CD, PIK3CB, PIK3CA, PIK3R3, PIK3R2, PIK3R1)
  PIK3CD group -> PRKCZ/PRKCI; PDPK1; the complex of RPTOR + MTOR via Phosphatidylinositol-3,4,5-trisphosphate
  PRKCZ/PRKCI -> SLC2A4 (indirect effect)
  PRKCZ/PRKCI ..> SREBF1
  SREBF1 -> ACACA/ACACB; FASN; PKLR; HK1 group (HK1, HKDC1, HK3, HK2, GCK) (indirect effect)
  PDPK1 -> AKT1/AKT2/AKT3; RPS6KB1/RPS6KB2 (phosphorylation)
  PDPK1 -> PRKCZ/PRKCI (phosphorylation)
  AKT1/AKT2/AKT3 -> the complex of RPTOR + MTOR (phosphorylation)
  AKT1/AKT2/AKT3 -| FOXO1; GSK3B; BAD; TSC2 (phosphorylation)
  AKT1/AKT2/AKT3 ..> PPP1CC group (PPP1CC, PPP1CA, PPP1CB, PPP1R3E, PPP1R3B, PPP1R3A, PPP1R3C, PPP1R3F); SLC2A4
  GSK3B -| GYS1/GYS2 (phosphorylation)
  GYS1/GYS2 -> Starch
  FOXO1 -+- PPARGC1A
  FOXO1 => G6PC2/G6PC1/G6PC3; FBP2/FBP1; PCK2/PCK1
  PPP1CC group -| PHKG2 group (PHKG2, PHKG1, CALML4, CALM1, CALML6, CALM3, CALM2, PHKB, PHKA2, PHKA1, 125918569 [CALM], 125918572 [CALM], 125923752 [CALM], 125931555 [CALM]) (dephosphorylation)
  PPP1CC group -> GYS1/GYS2 (dephosphorylation)
  PHKG2 group -> PYGL/PYGM/PYGB (phosphorylation)
  PYGL/PYGM/PYGB -| Starch
  the complex of RPTOR + MTOR -> RPS6KB1/RPS6KB2 (phosphorylation)
  the complex of RPTOR + MTOR -| EIF4EBP1 (phosphorylation)
  EIF4EBP1 -| EIF4E2/EIF4E/EIF4E1B
  RPS6KB1/RPS6KB2 -> RPS6 group (RPS6, 125911359 [RP-S6e], 125921655 [RP-S6e], 125925545 [RP-S6e], 125934023 [RP-S6e])
  GRB2 -> SOS2/125917913 [SOS]/125917917 [SOS]
  SOS2/125917913 [SOS]/125917917 [SOS] -> HRAS/KRAS/NRAS
  HRAS/KRAS/NRAS -> BRAF/RAF1/ARAF
  BRAF/RAF1/ARAF -> MAP2K1/125918032 [MAP2K2]/125918034 [MAP2K2] (phosphorylation)
  MAP2K1/125918032 [MAP2K2]/125918034 [MAP2K2] -> MAPK1/MAPK3 (phosphorylation)
  MAPK1/MAPK3 -> MKNK1/MKNK2; ELK1 (phosphorylation)
  MKNK1/MKNK2 -> EIF4E2/EIF4E/EIF4E1B (phosphorylation)
  SHC1 group -> GRB2
  PTPN1 -| INSR; IRS1 group (dephosphorylation)
  INPPL1 -| Phosphatidylinositol-3,4,5-trisphosphate
  INPP5A -| Phosphatidylinositol-3,4,5-trisphosphate
  PRKAA2 group (PRKAA2, PRKAA1, PRKAB2, PRKAB1, PRKAG3, PRKAG1, PRKAG2) -| ACACA/ACACB (phosphorylation)
  INS -> INSR
  MAPK8 group (MAPK8, MAPK9, 125916877 [JNK], 125917114 [JNK]) -| IRS1 group (phosphorylation)
  IKBKB -| IRS1 group (phosphorylation)
  PTPRF -| INSR; IRS1 group (dephosphorylation)
  PTPRF ..> SHC1 group
  the complex of TSC2 + TSC1 -| RHEB
  RHEB -> the complex of RPTOR + MTOR
  3',5'-Cyclic AMP -> PRKACB group (PRKACB, PRKACA, PRKAR1A, PRKAR1B, PRKAR2A, PRKAR2B)
  PRKACB group -> LIPE (phosphorylation)

## Genes
  CALML4 (125908913): calmodulin-like protein 4 isoform X1 [K02183]
  CBL (125908921): E3 ubiquitin-protein ligase CBL isoform X1 [K04707; EC 2.3.2.27]
  AKT1 (125909102): RAC-alpha serine/threonine-protein kinase [K04456; EC 2.7.11.1]
  CALM1 (125909257): calmodulin-1 [K02183]
  SOCS4 (125909485): suppressor of cytokine signaling 4 [K04697]
  PYGL (125909509): glycogen phosphorylase, liver form [K00688; EC 2.4.1.1]
  SOS2 (125909520): son of sevenless [K03099]
  PCK2 (125909664): phosphoenolpyruvate carboxykinase [GTP], mitochondrial [K01596; EC 4.1.1.32]
  PPP1R3E (125909690): protein phosphatase 1 regulatory subunit 3E [K07189]
  SHC4 (125909988): SHC-transforming protein 4 [K17449]
  MAP2K1 (125910082): dual specificity mitogen-activated protein kinase kinase 1 [K04368; EC 2.7.12.2]
  FBP2 (125910199): fructose-1,6-bisphosphatase isozyme 2 [K03841; EC 3.1.3.11]
  FBP1 (125910266): fructose-1,6-bisphosphatase 1 isoform X1 [K03841; EC 3.1.3.11]
  EIF4E2 (125911066): translation initiation factor 4E [K03259]
  IRS1 (125911117): insulin receptor substrate 1 [K16172]
  PRKAG3 (125911173): 5'-AMP-activated protein kinase, regulatory gamma subunit [K07200]
  125911359: small subunit ribosomal protein S6e [K02991]
  INS (125911602): insulin [K04526]
  G6PC2 (125911859): glucose-6-phosphatase 2 isoform X1 [K01084; EC 3.1.3.9]
  NRAS (125912218): GTPase NRas [K07828]
  PRKACB (125912461): cAMP-dependent protein kinase catalytic subunit beta isoform X1 [K04345; EC 2.7.11.11]
  PRKAA2 (125912556): 5'-AMP-activated protein kinase catalytic subunit alpha-2 [K07198; EC 2.7.11.31]
  MKNK1 (125912649): MAP kinase-interacting serine/threonine-protein kinase 1 isoform X1 [K04372; EC 2.7.11.1]
  PTPRF (125912675): receptor-type tyrosine-protein phosphatase F isoform X1 [K05695; EC 3.1.3.48]
  MTOR (125913121): serine/threonine-protein kinase mTOR [K07203; EC 2.7.11.1]
  PIK3CD (125913143): LOW QUALITY PROTEIN: phosphatidylinositol 4,5-bisphosphate 3-kinase catalytic subunit delta isoform [K00922; EC 2.7.1.153]
  PRKCZ (125913204): protein kinase C zeta type isoform X1 [K18952; EC 2.7.11.13]
  CALML6 (125913213): calmodulin-like protein 6 [K02183]
  PRKAB2 (125913268): 5'-AMP-activated protein kinase, regulatory beta subunit [K07199]
  PIK3R3 (125913493): phosphatidylinositol 3-kinase regulatory subunit gamma isoform X1 [K02649]
  ACACB (125914050): acetyl-CoA carboxylase 2 [K01946; EC 6.4.1.2, 6.3.4.14, 2.1.3.15]
  PRKAB1 (125914114): 5'-AMP-activated protein kinase, regulatory beta subunit [K07199]
  PPP1CC (125914177): serine/threonine-protein phosphatase PP1-gamma catalytic subunit [K06269; EC 3.1.3.16]
  CRKL (125914468): C-crk adapter molecule crk [K04438]
  RPS6 (125914541): small subunit ribosomal protein S6e [K02991]
  MAPK1 (125914884): mitogen-activated protein kinase 1 isoform X1 [K04371; EC 2.7.11.24]
  GYS1 (125915136): glycogen [starch] synthase, muscle [K00693; EC 2.4.1.11]
  PHKB (125915213): phosphorylase kinase alpha/beta subunit [K07190]
  CALM3 (125915330): calmodulin-3 isoform X1 [K02183]
  LIPE (125915427): hormone-sensitive lipase isoform X1 [K07188; EC 3.1.1.79]
  AKT2 (125915806): RAC-beta serine/threonine-protein kinase isoform X1 [K04456; EC 2.7.11.1]
  125916877: mitogen-activated protein kinase 10-like [K04440; EC 2.7.11.24]
  125916966: flotillin-2 isoform X1 [K07192]
  125916971: flotillin-2 isoform X1 [K07192]
  125917114: mitogen-activated protein kinase 10 [K04440; EC 2.7.11.24]
  125917913: son of sevenless [K03099]
  125917917: son of sevenless [K03099]
  125918032: dual specificity mitogen-activated protein kinase kinase 2 [K04369; EC 2.7.12.2]
  125918034: dual specificity mitogen-activated protein kinase kinase 2 [K04369; EC 2.7.12.2]
  125918569: calmodulin-like [K02183]
  125918572: calmodulin-like protein 3 [K02183]
  GYS2 (125918889): glycogen [starch] synthase, liver [K00693; EC 2.4.1.11]
  KRAS (125918906): GTPase KRas isoform X1 [K07827]
  PRKAG1 (125919017): 5'-AMP-activated protein kinase, regulatory gamma subunit [K07200]
  SOCS2 (125919424): suppressor of cytokine signaling 2 [K04695]
  CBLB (125920912): E3 ubiquitin-protein ligase CBL-B isoform X1 [K22517; EC 2.3.2.27]
  PIK3CB (125921289): phosphatidylinositol 4,5-bisphosphate 3-kinase catalytic subunit beta isoform isoform X1 [K00922; EC 2.7.1.153]
  125921655: small subunit ribosomal protein S6e [K02991]
  GSK3B (125921776): glycogen synthase kinase-3 beta isoform X1 [K03083; EC 2.7.11.26]
  PIK3CA (125921850): phosphatidylinositol 4,5-bisphosphate 3-kinase catalytic subunit alpha isoform [K00922; EC 2.7.1.153]
  PRKCI (125921887): protein kinase C iota type [K06069; EC 2.7.11.13]
  PPARGC1A (125922677): alpha peroxisome proliferator-activated receptor gamma coactivator 1-alpha [K07202]
  EIF4E (125922952): translation initiation factor 4E [K03259]
  EIF4EBP1 (125923271): eukaryotic translation initiation factor 4E binding protein 1 [K07205]
  IKBKB (125923306): inhibitor of nuclear factor kappa-B kinase subunit beta isoform X1 [K07209; EC 2.7.11.10]
  PPP1R3B (125923395): protein phosphatase 1 regulatory subunit 3B isoform X1 [K07189]
  125923752: calmodulin-like [K02183]
  AKT3 (125925091): RAC-gamma serine/threonine-protein kinase isoform X1 [K04456; EC 2.7.11.1]
  125925545: small subunit ribosomal protein S6e [K02991]
  PKLR (125925711): pyruvate kinase PKLR isoform X1 [K12406; EC 2.7.1.40]
  SHC1 (125925730): SHC-transforming protein 1 [K06279]
  SLC2A4 (125926175): MFS transporter, SP family, solute carrier family 2 (facilitated glucose transporter), member 4 [K07191]
  TSC2 (125926191): tuberin [K07207]
  FASN (125926220): fatty acid synthase isoform X1 [K00665; EC 2.3.1.85]
  RPTOR (125926268): regulatory-associated protein of mTOR [K07204]
  SOCS3 (125926301): suppressor of cytokine signaling 3 [K04696]
  EXOC7 (125926341): exocyst complex component 7 isoform X1 [K07195]
  GRB2 (125926370): growth factor receptor-bound protein 2 [K04364]
  G6PC1 (125926590): glucose-6-phosphatase catalytic subunit 1 [K01084; EC 3.1.3.9]
  G6PC3 (125926619): glucose-6-phosphatase 3 [K01084; EC 3.1.3.9]
  PRKAR1A (125926699): cAMP-dependent protein kinase regulator [K04739]
  RPS6KB1 (125926762): ribosomal protein S6 kinase beta-1 isoform X1 [K04688; EC 2.7.11.1]
  ACACA (125926773): acetyl-CoA carboxylase 1 isoform X1 [K11262; EC 6.4.1.2, 6.3.4.14, 2.1.3.15]
  CRK (125926856): C-crk adapter molecule crk [K04438]
  PDPK1 (125927192): 3-phosphoinositide-dependent protein kinase 1 isoform X1 [K06276; EC 2.7.11.1]
  SREBF1 (125927545): sterol regulatory element-binding protein 1 isoform X1 [K07197]
  TSC1 (125927652): tuberous sclerosis 1 [K07206]
  RAPGEF1 (125927720): Rap guanine nucleotide exchange factor 1 [K06277]
  SOCS1 (125927882): suppressor of cytokine signaling 1 [K04694]
  MAPK3 (125928028): mitogen-activated protein kinase 3 isoform X1 [K04371; EC 2.7.11.24]
  PHKG2 (125928092): phosphorylase b kinase gamma catalytic chain, liver/testis isoform [K00871; EC 2.7.11.19]
  PHKG1 (125928148): phosphorylase b kinase gamma catalytic chain, skeletal muscle/heart isoform [K00871; EC 2.7.11.19]
  SH2B2 (125928197): SH2B adapter protein 2 [K07193]
  125928238: insulin receptor substrate 3 [K17445]
  PRKAR1B (125928360): cAMP-dependent protein kinase regulator [K04739]
  TRIP10 (125928714): cdc42-interacting protein 4 [K07196]
  INSR (125928720): insulin receptor [K04527; EC 2.7.10.1]
  SHC2 (125928763): SHC-transforming protein 2 [K17447]
  MKNK2 (125928816): MAP kinase-interacting serine/threonine-protein kinase 2 [K04372; EC 2.7.11.1]
  PRKACA (125929088): cAMP-dependent protein kinase catalytic subunit alpha isoform X1 [K04345; EC 2.7.11.11]
  PIK3R2 (125929237): phosphatidylinositol 3-kinase regulatory subunit beta isoform X1 [K02649]
  PRKAR2A (125929316): cAMP-dependent protein kinase regulator [K04739]
  SHC3 (125929330): SHC-transforming protein 3 [K17448]
  GCK (125929733): hexokinase-4 [K12407; EC 2.7.1.2]
  PPP1R3A (125930072): protein phosphatase 1 regulatory subunit 3A [K07189]
  RHEB (125930322): Ras homolog enriched in brain [K07208]
  BRAF (125930477): serine/threonine-protein kinase B-raf [K04365; EC 2.7.11.1]
  PRKAG2 (125930500): 5'-AMP-activated protein kinase, regulatory gamma subunit [K07200]
  RPS6KB2 (125930574): ribosomal protein S6 kinase beta-2 isoform X1 [K04688; EC 2.7.11.1]
  PPP1CA (125930634): LOW QUALITY PROTEIN: serine/threonine-protein phosphatase PP1-alpha catalytic subunit [K06269; EC 3.1.3.16]
  RAF1 (125930728): RAF proto-oncogene serine/threonine-protein kinase isoform X1 [K04366; EC 2.7.11.1]
  PRKAR2B (125930759): cAMP-dependent protein kinase regulator [K04739]
  PYGM (125931465): glycogen phosphorylase, muscle form [K00688; EC 2.4.1.1]
  PHKA2 (125931526): phosphorylase kinase alpha/beta subunit [K07190]
  125931555: calmodulin-alpha-like [K02183]
  ELK1 (125931642): ETS domain-containing protein Elk-1 [K04375]
  ARAF (125931647): serine/threonine-protein kinase A-Raf [K08845; EC 2.7.11.1]
  PPP1R3F (125931683): protein phosphatase 1 regulatory subunit 3F [K17453]
  BAD (125931741): Bcl-2-antagonist of cell death [K02158]
  PHKA1 (125931759): phosphorylase kinase alpha/beta subunit [K07190]
  IRS4 (125931893): insulin receptor substrate 4 [K17446]
  HK1 (125932691): hexokinase-1 isoform X1 [K00844; EC 2.7.1.1]
  HKDC1 (125932692): hexokinase HKDC1 [K00844; EC 2.7.1.1]
  PPP1R3C (125932813): protein phosphatase 1 regulatory subunit 3C [K07189]
  SORBS1 (125932824): sorbin and SH3 domain containing protein 1 [K06086]
  INPP5A (125933063): inositol polyphosphate-5-phosphatase A isoform X1 [K01106; EC 3.1.3.56]
  MAPK8 (125933328): mitogen-activated protein kinase 8 isoform X1 [K04440; EC 2.7.11.24]
  FOXO1 (125933732): forkhead box protein O1 [K07201]
  IRS2 (125933954): insulin receptor substrate 2 [K07187]
  125934023: small subunit ribosomal protein S6e [K02991]
  HK3 (125934987): hexokinase-3 [K00844; EC 2.7.1.1]
  PRKAA1 (125935020): 5'-AMP-activated protein kinase catalytic subunit alpha-1 isoform X1 [K07198; EC 2.7.11.31]
  EIF4E1B (125935265): translation initiation factor 4E [K03259]
  MAPK9 (125935352): mitogen-activated protein kinase 9 isoform X1 [K04440; EC 2.7.11.24]
  PIK3R1 (125935698): phosphatidylinositol 3-kinase regulatory subunit alpha isoform X1 [K02649]
  PTPN1 (125936051): tyrosine-protein phosphatase non-receptor type 1 isoform X1 [K05696; EC 3.1.3.48]
  PYGB (125936172): glycogen phosphorylase, brain form [K00688; EC 2.4.1.1]
  RHOQ (125936231): rho-related GTP-binding protein RhoQ isoform X1 [K07194]
  CALM2 (125936234): calmodulin-2 isoform X1 [K02183]
  PCK1 (125936463): phosphoenolpyruvate carboxykinase, cytosolic [GTP] [K01596; EC 4.1.1.32]
  HK2 (125937148): hexokinase-2 [K00844; EC 2.7.1.1]
  PPP1CB (125937304): serine/threonine-protein phosphatase PP1-beta catalytic subunit [K06269; EC 3.1.3.16]
  INPPL1 (125937311): phosphatidylinositol 3,4,5-trisphosphate 5-phosphatase 2 isoform X1 [K15909; EC 3.1.3.86]
  HRAS (125937753): GTPase HRas isoform X1 [K02833]
  FLOT1 (125938491): flotillin-1 [K07192]

## Compounds on the reference map, across all species
D-Glucose; Starch; 3',5'-Cyclic AMP; Phosphatidylinositol-3,4,5-trisphosphate

The pathway described above: Insulin signaling pathway - Panthera uncia (snow leopard)
KEGG pathway puc04910
Class: Organismal Systems > Endocrine system

Insulin binding to its receptor results in the tyrosine phosphorylation of insulin receptor substrates (IRS) by the insulin receptor tyrosine kinase (INSR). This allows association of IRSs with the regulatory subunit of phosphoinositide 3-kinase (PI3K). PI3K activates 3-phosphoinositide-dependent protein kinase 1 (PDK1), which activates Akt, a serine kinase. Akt in turn deactivates glycogen synthase kinase 3 (GSK-3), leading to activation of glycogen synthase (GYS) and thus glycogen synthesis. Activation of Akt also results in the translocation of GLUT4 vesicles from their intracellular pool to the plasma membrane, where they allow uptake of glucose into the cell. Akt also leads to mTOR-mediated activation of protein synthesis by eIF4 and p70S6K. The translocation of GLUT4 protein is also elicited through the CAP/Cbl/TC10 pathway, once Cbl is phosphorylated by INSR. Other signal transduction proteins interact with IRS including GRB2. GRB2 is part of the cascade including SOS, RAS, RAF and MEK that leads to activation of mitogen-activated protein kinase (MAPK) and mitogenic responses in the form of gene transcription. SHC is another substrate of INSR. When tyrosine phosphorylated, SHC associates with GRB2 and can thus activate the RAS/MAPK pathway independently of IRS-1.

## Related pathways
  Glycolysis / Gluconeogenesis; Fatty acid biosynthesis; Starch and sucrose metabolism; MAPK signaling pathway; Phosphatidylinositol signaling system; Apoptosis
